Coenzyme A biosynthesis in Afipia clevelandensis ATCC 49720

Class: Cofactor biosynthesis. Proteins placed by automatic annotation (unreviewed entries).

Sub-pathway: CoA from (R)-pantothenate
Step 1 of 5: pantothenate kinase (EC 2.7.1.33). Genes: coaA (HMPREF9696_03019, K8NZJ2)
  (R)-pantothenate + ATP = (R)-4'-phosphopantothenate + ADP + H(+) [RHEA:16373]
Step 3 of 5: phosphopantothenoylcysteine decarboxylase (EC 4.1.1.36); phosphopantothenate--cysteine ligase (CTP) (EC 6.3.2.5). Genes: coaBC (HMPREF9696_03198, K8NS08)
  N-[(R)-4-phosphopantothenoyl]-L-cysteine + H(+) = (R)-4'-phosphopantetheine + CO2 [RHEA:16793]
  (R)-4'-phosphopantothenate + L-cysteine + CTP = N-[(R)-4-phosphopantothenoyl]-L-cysteine + CMP + diphosphate + H(+) [RHEA:19397]
Step 4 of 5: pantetheine-phosphate adenylyltransferase (EC 2.7.7.3). Genes: coaD (HMPREF9696_00842, K8PFS3)
  (R)-4'-phosphopantetheine + ATP + H(+) = 3'-dephospho-CoA + diphosphate [RHEA:19801]
Step 5 of 5: dephospho-CoA kinase (EC 2.7.1.24). Genes: coaE (HMPREF9696_03034, K8NZK4)
  3'-dephospho-CoA + ATP = ADP + CoA + H(+) [RHEA:18245]
